Pathway: Sulfur metabolism - Ralstonia pseudosolanacearum GMI1000
KEGG pathway rso00920
Organism: Ralstonia pseudosolanacearum GMI1000 (Prokaryotes > Bacteria > Betaproteobacteria > Ralstonia)
The steps and any description are KEGG's general ones. This genome's genes are matched to them by orthology.
Class: Metabolism > Energy metabolism

## Cysteine biosynthesis, serine => cysteine (module M00021, complete in this genome)
(1) L-Serine => O-Acetyl-L-serine. L-Serine + Acetyl-CoA <=> O-Acetyl-L-serine + CoA (R00586, EC 2.3.1.30). Catalysed by serine O-acetyltransferase: cysE2 (RSc1162), cysE1 (RSp1439).
(2) O-Acetyl-L-serine + Hydrogen sulfide => L-Cysteine. O-Acetyl-L-serine + Hydrogen sulfide <=> L-Cysteine + Acetate (R00897, EC 2.5.1.47). Catalysed by cysteine synthase: cysK1 (RSp0276).

## Assimilatory sulfate reduction, sulfate => H2S (module M00176, partly present)
(1) Sulfate <=> Adenylyl sulfate. ATP + Sulfate <=> Diphosphate + Adenylyl sulfate (R00529, EC 2.7.7.4). Catalysed by sulfate adenylyltransferase subunit 1: cysN (RSc2421); sulfate adenylyltransferase subunit 2: cysD (RSc2422).
(2) Adenylyl sulfate => 3'-Phosphoadenylyl sulfate. ATP + Adenylyl sulfate <=> ADP + 3'-Phosphoadenylyl sulfate (R00509, EC 2.7.1.25). Catalysed by adenylylsulfate kinase: cysC1 (RSc3166), cysC2 (RSp0166).
(3) 3'-Phosphoadenylyl sulfate => Sulfite. Thioredoxin + 3'-Phosphoadenylyl sulfate <=> Thioredoxin disulfide + Sulfite + Adenosine 3',5'-bisphosphate (R02021, EC 1.8.4.8). Catalysed by phosphoadenosine phosphosulfate reductase: cysH (RSc2423).
(4) Sulfite <=> Hydrogen sulfide. Hydrogen sulfide + 3 NADP+ + 3 H2O <=> Sulfite + 3 NADPH + 3 H+ (R00858, EC 1.8.1.2). Catalysed by sulfite reductase (NADPH) hemoprotein beta-component: cysI2 (RSc1862), cysI1 (RSc2425).

## Dimethylsulfoniopropionate (DMSP) degradation, demethylation pathway, DMSP => methanethiol (module M00990, partly present)
(1) S,S-Dimethyl-beta-propiothetin => 3-(Methylthio)propanoate. Reaction R10333. No gene is listed for this step.
(2) 3-(Methylthio)propanoate => 3-(Methylthio)propanoyl-CoA. ATP + 3-(Methylthio)propanoate + CoA <=> AMP + Diphosphate + 3-(Methylthio)propanoyl-CoA (R10820, EC 6.2.1.44). Catalysed by 3-(methylthio)propionyl---CoA ligase: alkK (RSc1749).
(3) 3-(Methylthio)propanoyl-CoA => 3-(Methylthio)acryloyl-CoA. 3-(Methylthio)propanoyl-CoA + Acceptor <=> 3-(Methylthio)acryloyl-CoA + Reduced acceptor (R11130, EC 1.3.99.41). Catalysed by 3-(methylsulfanyl)propanoyl-CoA dehydrogenase: RSc0925, RSc0473.
(4) 3-(Methylthio)acryloyl-CoA => Methanethiol + Acetaldehyde. Reaction R10936. No gene is listed for this step.

## Further reactions
* Thiosulfate => Sulfate. Thiosulfate + 5 H2O + 8 Ferricytochrome c <=> 2 Sulfate + 8 Ferrocytochrome c + 10 H+ (R10151). Catalysed by L-cysteine S-thiosulfotransferase: RSc3256; L-cysteine S-thiosulfotransferase: RSc3255; S-sulfosulfanyl-L-cysteine sulfohydrolase: RSc3253; sulfur-oxidizing protein SoxY: RSc3259; sulfur-oxidizing protein SoxZ: RSc3258.
* Hydrogen sulfide => Sulfur. Hydrogen sulfide + 2 Ferricytochrome c <=> Sulfur + 2 Ferrocytochrome c + 2 H+ (R09499, EC 1.8.2.3). Catalysed by sulfide dehydrogenase [flavocytochrome c] flavoprotein chain: soxF (RSc3262); cytochrome subunit of sulfide dehydrogenase: RSc3263.
* Sulfite => Sulfate. Sulfite + H2O + 2 Ferricytochrome c <=> Sulfate + 2 Ferrocytochrome c + 2 H+ (R00528, EC 1.8.2.1). Catalysed by sulfite dehydrogenase (cytochrome) subunit A: sorAa (RSc0813).
* O-Succinyl-L-homoserine + Hydrogen sulfide => Succinate + L-Homocysteine. O-Succinyl-L-homoserine + Hydrogen sulfide <=> L-Homocysteine + Succinate (R01288, EC 2.5.1.48). Catalysed by cystathionine gamma-synthase: RSp0781.
* Hydrogen sulfide => Polysulfide. n Hydrogen sulfide + n Quinone <=> Polysulfide + n Hydroquinone (R10152, EC 1.8.5.4). Catalysed by sulfide:quinone oxidoreductase: RSc1542.
* Thiosulfate => Sulfite. Thiosulfate + Cyanide ion <=> Sulfite + Thiocyanate (R01931, EC 2.8.1.1). Catalysed by thiosulfate/3-mercaptopyruvate sulfurtransferase: sseA (RSc2226).
* L-Homoserine => O-Succinyl-L-homoserine. Succinyl-CoA + L-Homoserine <=> CoA + O-Succinyl-L-homoserine (R01777, EC 2.3.1.46). Catalysed by homoserine O-acetyltransferase/O-succinyltransferase: metX (RSc0027).
* Alkanesulfonate => Sulfite. Alkanesulfonate + Reduced FMN + Oxygen <=> Aldehyde + FMN + Sulfite + H2O (R07210, EC 1.14.14.5). Catalysed by FMN reductase: RSc1337; alkanesulfonate monooxygenase: ssuD (RSc1339).
* Methanesulfonic acid => Sulfite. Methanesulfonic acid + Reduced FMN + Oxygen <=> FMN + Sulfite + H2O + Formaldehyde (R10206, EC 1.14.14.34, 1.14.14.5). Catalysed by FMN reductase: RSc1337; alkanesulfonate monooxygenase: ssuD.

## Other genes on the map
* sbp (RSc1336): probable sulfate-binding precursor signal peptide protein [K23163]
* cysU (RSc1345): putative sulfate transport abc transporter protein [K02046]
* cysW (RSc1346): putative sulfate transport abc transporter protein [K02047]
* cysA (RSc1347): probable sulfate/thiosulfate import atp-binding cysa (sulfate-transporting atpase). abc transporter protein [K02045; EC 7.3.2.3]
* ssuA2 (RSp1383): putative alkanesulfonates binding protein precursor [K15553]
* ssuA1 (RSc1338): putative alkanesulfonates binding precursor signal peptide protein [K15553]
* RSc3391: probable cog0715, abc-type nitrate/sulfonate/bicarbonate transport systems, periplasmic component abc transporter protein [K15553]
* RSc1198: putative abc-type nitrate/sulfonate/bicarbonate transport system, periplasmic component abc transporter protein [K15553]
* RSp1509: putative periplasmic substrate-binding transmembrane protein [K15553]
* ssuC (RSc1340): putative aliphatic sulfonates transmembrane abc transporter protein [K15554]
* RSp1508: probable transmembranee abc transporter protein [K15554]
* RSc1200: probable cog0600, abc-type nitrate/sulfonate/bicarbonate transport system, permease component abc transporter protein [K15554]
* ssuB (RSc1341): putative aliphatic sulfonates atp-binding abc transporter protein [K15555; EC 7.6.2.14]
* RSp1507: probable atp-binding abc transporter protein [K15555; EC 7.6.2.14]
* RSc1199: putative aaa atpase protein [K15555; EC 7.6.2.14]

## Modules complete in this genome
* Cysteine biosynthesis, serine => cysteine (M00021)
* Sulfur oxidation, SOX system, thiosulfate => sulfate (M00595)
* Sulfide oxidation, sulfide => sulfur (M00985)
